Organism: Longimicrobium terrae. Proteins placed by automatic annotation (unreviewed entries).

Sub-pathway: 5-phospho-alpha-D-ribose 1-diphosphate from D-ribose 5-phosphate (route I)
Step 1 of 1: ribose-phosphate diphosphokinase (EC 2.7.6.1). Genes: prs (HNQ61_004421, A0A841H3Y2)
  D-ribose 5-phosphate + ATP = 5-phospho-alpha-D-ribose 1-diphosphate + AMP + H(+) [RHEA:15609]

Pathway: 5-phospho-alpha-D-ribose 1-diphosphate biosynthesis (metabolic intermediate biosynthesis) in Longimicrobium terrae.
